Organism: Fontibacillus panacisegetis. Proteins placed by automatic annotation (unreviewed entries).

Sub-pathway: sulfite from sulfate
Step 1 of 3: sulfate adenylyltransferase (EC 2.7.7.4). Genes: sat (SAMN04488542_12777, A0A1G7RVE1), sat (FHR92_003862, A0A7W3XT97)
  sulfate + ATP + H(+) = adenosine 5'-phosphosulfate + diphosphate [RHEA:18133]
Step 2 of 3: adenylyl-sulfate kinase (EC 2.7.1.25). Genes: cysC (SAMN04488542_11130, A0A1G7L7Z5), FHR92_002498 (A0A7W3STL0)
  adenosine 5'-phosphosulfate + ATP = 3'-phosphoadenylyl sulfate + ADP + H(+) [RHEA:24152]

Sub-pathway: hydrogen sulfide from sulfite (NADPH route)
Step 1 of 1: assimilatory sulfite reductase (NADPH) (EC 1.8.1.2). Genes: cysI (SAMN04488542_101153, A0A1G7ECL5), cysI (FHR92_002109, A0A7W3ST23)
  hydrogen sulfide + 3 NADP(+) + 3 H2O = sulfite + 3 NADPH + 4 H(+) [RHEA:13801]

Pathway: hydrogen sulfide biosynthesis (sulfur metabolism) in Fontibacillus panacisegetis.
